MapMan bin: RNA processing > pre-mRNA splicing > intron-lariat-RNA degrading > intron-lariat-RNA degrading enzyme (DBR1)
Species: Avicennia marina
Database: MapMan bin assignment (PLAZA 5.0)
Identifier: 16.2.8.1
Parent bin: RNA processing > pre-mRNA splicing > intron-lariat-RNA degrading

Genes assigned to this bin (1):
- MSTRG.20476
